Naphthalene degradation - Desulfuromonas sp. DDH964
KEGG pathway deu00626
Organism: Desulfuromonas sp. DDH964 (Prokaryotes > Bacteria > Thermodesulfobacteriota > Desulfuromonas)
Derived from the reference map by orthology, which does not show that the pathway is active here.
Class: Metabolism > Xenobiotics biodegradation and metabolism

Reactions
* 1-Hydroxymethylnaphthalene => 1-Naphthaldehyde. 1-Hydroxymethylnaphthalene + NAD+ <=> 1-Naphthaldehyde + NADH + H+ (R06917, EC 1.1.1.1). Catalysed by alcohol dehydrogenase, propanol-preferring: DBW_0860.
* (2-Naphthyl)methanol => 2-Naphthaldehyde. (2-Naphthyl)methanol + NAD+ <=> 2-Naphthaldehyde + NADH + H+ (R06927, EC 1.1.1.1). Catalysed by alcohol dehydrogenase, propanol-preferring: DBW_0860.
